Pathway: Proteasome - Pungitius pungitius (ninespine stickleback)
KEGG pathway ppug03050
Organism: Pungitius pungitius (ninespine stickleback) (Eukaryotes > Animals > Fishes > other Teleostei)
Derived from the reference map by orthology, which does not show that the pathway is active here.
Class: Genetic Information Processing > Folding, sorting and degradation

The proteasome is a protein-destroying apparatus involved in many essential cellular functions, such as regulation of cell cycle, cell differentiation, signal transduction pathways, antigen processing for appropriate immune responses, stress signaling, inflammatory responses, and apoptosis. It is capable of degrading a variety of cellular proteins in a rapid and timely fashion and most substrate proteins are modified by ubiquitin before their degradation by the proteasome. The proteasome is a large protein complex consisting of a proteolytic core called the 20S particle and ancillary factors that regulate its activity in various ways. The most common form is the 26S proteasome containing one 20S core particle and two 19S regulatory particles that enable the proteasome to degrade ubiquitinated proteins by an ATP-dependent mechanism. Another form is the immunoproteasome containing two 11S regulatory particles, PA28 alpha and PA28 beta, which are induced by interferon gamma under the conditions of intensified immune response. Other regulatory particles include PA28 gamma and PA200. Although PA28 gamma also belongs to a family of activators of the 20S proteasome, it is localized within the nucleus and forms a homoheptamer. PA28 gamma has been implicated in the regulation of cell cycle progression and apoptosis. PA200 has been identified as a large nuclear protein that stimulates proteasomal hydrolysis of peptides.

Genes:
* psma1 (119196500): 20S proteasome subunit alpha 6 [K02725; EC 3.4.25.1]
* psma2a (119197831): 20S proteasome subunit alpha 2 [K02726; EC 3.4.25.1]
* psma3 (119228045): 20S proteasome subunit alpha 7 [K02727; EC 3.4.25.1]
* 119196197: 20S proteasome subunit alpha 3 [K02728; EC 3.4.25.1]
* psma4 (119196691): 20S proteasome subunit alpha 3 [K02728; EC 3.4.25.1]
* psma5 (119229871): 20S proteasome subunit alpha 5 [K02729; EC 3.4.25.1]
* 119195271: 20S proteasome subunit alpha 1 [K02730; EC 3.4.25.1]
* psma6l (119222577): 20S proteasome subunit alpha 1 [K02730; EC 3.4.25.1]
* psma6a (119227357): 20S proteasome subunit alpha 1 [K02730; EC 3.4.25.1]
* psma8 (119209799): 20S proteasome subunit alpha 4 [K02731; EC 3.4.25.1]
* psmb1 (119226689): 20S proteasome subunit beta 6 [K02732; EC 3.4.25.1]
* psmb2 (119219457): 20S proteasome subunit beta 4 [K02734; EC 3.4.25.1]
* psmb3 (119218649): 20S proteasome subunit beta 3 [K02735; EC 3.4.25.1]
* psmb4 (119219020): 20S proteasome subunit beta 7 [K02736; EC 3.4.25.1]
* psmb5 (119209721): 20S proteasome subunit beta 5 [K02737; EC 3.4.25.1]
* psmb6 (119223388): proteasome subunit beta type-6 [K02738; EC 3.4.25.1]
* psmb13a (119218715): proteasome 20S subunit beta 13a [K02739; EC 3.4.25.1]
* 134107056: proteasome subunit beta type-8-like [K02740; EC 3.4.25.1]
* psmd2 (119214371): 26S proteasome regulatory subunit N1 [K03028]
* psmd14 (119198395): 26S proteasome regulatory subunit N11 [K03030]
* psmd8 (119214129): 26S proteasome regulatory subunit N12 [K03031]
* psmd1 (119216464): 26S proteasome regulatory subunit N2 [K03032]
* psmd3 (119220882): 26S proteasome regulatory subunit N3 [K03033]
* psmd12 (119217504): 26S proteasome regulatory subunit N5 [K03035]
* psmd11b (119213133): 26S proteasome regulatory subunit N6 [K03036]
* 119220603: 26S proteasome regulatory subunit N6 [K03036]
* psmd6 (119230193): 26S proteasome regulatory subunit N7 [K03037]
* psmd7 (119195713): 26S proteasome regulatory subunit N8 [K03038]
* psmd13 (119224964): 26S proteasome regulatory subunit N9 [K03039]
* psmc2 (119210118): 26S proteasome regulatory subunit T1 [K03061]
* 119195120: 26S proteasome regulatory subunit T2 [K03062]
* psmc4 (119198013): 26S proteasome regulatory subunit T3 [K03063]
* psmc6 (119194682): 26S proteasome regulatory subunit T4 [K03064]
* psmc3 (119226682): 26S proteasome regulatory subunit T5 [K03065]
* psmc5 (119212648): 26S proteasome regulatory subunit T6 [K03066]
* adrm1 (119221723): 26S proteasome regulatory subunit N13 [K06691]
* 119222115: 26S proteasome regulatory subunit N13 [K06691]
* psmd9 (119225286): 26S proteasome regulatory subunit N4 [K06693]
* psme1 (119198540): proteasome activator subunit 1 (PA28 alpha) [K06696]
* psme2 (119198581): proteasome activator subunit 2 (PA28 beta) [K06697]
* psme3 (119212922): proteasome activator subunit 3 (PA28 gamma) [K06698]
* 119220304: proteasome activator subunit 3 (PA28 gamma) [K06698]
* 119213108: proteasome activator subunit 4 [K06699]
* psme4a (119213860): proteasome activator subunit 4 [K06699]
* psmf1 (119194229): proteasome inhibitor subunit 1 (PI31) [K06700]
* psmb11a (119209570): 20S proteasome subunit beta 11 [K11598; EC 3.4.25.1]
* psmb11b (119216652): 20S proteasome subunit beta 11 [K11598; EC 3.4.25.1]
* pomp (119198998): proteasome maturation protein [K11599]
